# Proteus mirabilis S1959

Carbohydrate-active enzymes of this genome, by CAZy family (locus or protein name [GenBank protein]).
Taxonomy ID: 584
Lineage: cellular organisms; Bacteria; Pseudomonadati; Pseudomonadota; Gammaproteobacteria; Enterobacterales; Morganellaceae; Proteus
Glycoside Hydrolases (GH) in 21 proteins; GlycosylTransferases (GT) in 37 proteins; Polysaccharide Lyases (PL) in 2 proteins; Carbohydrate Esterases (CE) in 3 proteins; Auxiliary Activitys (AA) in 1 proteins; Carbohydrate-Binding Modules (CBM) in 3 proteins

GH3
  EHZ20_03875 (NagZ) [QEQ99195.1]
GH4
  EHZ20_13895 [QER01084.1]
GH8
  EHZ20_14590 [QER01215.1]
GH23
  EHZ20_04495 [QEQ99314.1]
  EHZ20_01085 (MltC) [QEQ98688.1]
  EHZ20_09055 (MltF) [QER00172.1]
  EHZ20_17715 (SltY) [QER01796.1]
GH23+CBM50+CBM50
  EHZ20_00515 (MltD) [QEQ98586.1]
GH24
  EHZ20_04075 [QEQ99235.1]
  EHZ20_18330 [QER01909.1]
GH32
  EHZ20_10505 [QER00445.1]
GH33
  EHZ20_13825 [QER01071.1]
GH65
  EHZ20_00865 [QEQ98649.1]
GH73
  EHZ20_07795 (FlgJ) [QEQ99944.1]
GH102
  EHZ20_11055 (MltA) [QER00553.1]
GH103
  EHZ20_05075 [QEQ99421.1]
GH105
  EHZ20_10205 [QER00389.1]
GH154
  EHZ20_10270 [QER00402.1]
GHnc
  EHZ20_12485 [QER00813.1]
  EHZ20_12115 [QER00751.1]
  EHZ20_03835 (MltG) [QEQ99187.1]
GT2
  EHZ20_14870 [QER01267.1]
  EHZ20_14560 (BcsA) [QER01209.1]
  EHZ20_10040 (BcsA) [QER00357.1]
  EHZ20_14985 [QER01289.1]
  EHZ20_15015 [QER01295.1]
  EHZ20_15385 [QER01367.1]
  EHZ20_11760 [QER00685.1]
  EHZ20_04580 (ArnC) [QEQ99330.1]
  EHZ20_07045 [QEQ99801.1]
GT4
  EHZ20_14900 [QER01272.1]
  EHZ20_14890 [QER01271.1]
  EHZ20_15025 [QER01297.1]
  EHZ20_14835 [QER01261.1]
  EHZ20_14850 [QER01264.1]
  EHZ20_14845 [QER01263.1]
  EHZ20_14885 [QER01270.1]
GT9
  EHZ20_14920 (RfaF) [QER01276.1]
  EHZ20_14910 [QER01274.1]
  EHZ20_14915 (RfaC) [QER01275.1]
  EHZ20_14895 [QER01984.1]
  EHZ20_14880 (RfaQ) [QER01269.1]
GT19
  EHZ20_10890 (LpxB) [QER00520.1]
GT26
  EHZ20_15900 (RffM) [QER01458.1]
GT28
  EHZ20_09895 (MurG) [QER00328.1]
GT30
  EHZ20_14875 [QER01268.1]
GT51
  EHZ20_08925 (PbpC) [QER00148.1]
  EHZ20_17555 (MtgA) [QER01765.1]
  EHZ20_14215 (MrcA) [QER01145.1]
  EHZ20_00445 (MrcB) [QEQ98572.1]
GT56
  EHZ20_15890 [QER01456.1]
GT83
  EHZ20_00795 (ArnT) [QEQ98637.1]
  EHZ20_04595 (ArnT) [QEQ99333.1]
GT119
  EHZ20_01615 (MrdB) [QEQ98784.1]
  EHZ20_09900 (FtsW) [QER00329.1]
GT120
  EHZ20_15895 (WzyE) [QER01457.1]
GT121
  EHZ20_14855 (RfaL) [QER01265.1]
GTnc
  EHZ20_14840 [QER01262.1]
PL8
  EHZ20_10190 [QER00386.1]
  EHZ20_10185 [QER00385.1]
CE9
  EHZ20_10220 (NagA) [QER00392.1]
  EHZ20_01790 (NagA) [QEQ98811.1]
CE11
  EHZ20_09865 (LpxC) [QER01953.1]
AA10
  EHZ20_12460 [QER00808.1]
CBM50
  EHZ20_10710 (NlpD) [QER00485.1]
  EHZ20_04985 (MepM) [QEQ99403.1]